A KEGG organism pathway
Organism: Actinomadura parvosata subsp. kistnae (Prokaryotes > Bacteria > Actinomycetota > Nonomuraea)
Genes are placed on KEGG's reference pathway by orthology. The organism may not use every step.

## Reaction sequence 1 (genes listed for only part of it)
Step 1: L-Aspartate => 4-Phospho-L-aspartate. ATP + L-Aspartate <=> ADP + 4-Phospho-L-aspartate (R00480, EC 2.7.2.4). Catalysed by aspartate kinase: BKM31_46405, BKM31_10910.
Step 2: 4-Phospho-L-aspartate => L-Aspartate 4-semialdehyde. L-Aspartate 4-semialdehyde + Orthophosphate + NADP+ <=> 4-Phospho-L-aspartate + NADPH + H+ (R02291, EC 1.2.1.11). Catalysed by aspartate-semialdehyde dehydrogenase: BKM31_46410.
Step 3: L-Aspartate 4-semialdehyde <=> L-Homoserine. L-Homoserine + NAD+ <=> L-Aspartate 4-semialdehyde + NADH + H+ (R01773, EC 1.1.1.3). Catalysed by homoserine dehydrogenase: BKM31_36605. Alternatively: L-Homoserine + NADP+ <=> L-Aspartate 4-semialdehyde + NADPH + H+ (R01775, EC 1.1.1.3). Catalysed by homoserine dehydrogenase: BKM31_36605.
Step 4: L-Homoserine <=> O-Succinyl-L-homoserine. Succinyl-CoA + L-Homoserine <=> CoA + O-Succinyl-L-homoserine (R01777, EC 2.3.1.46). Catalysed by homoserine O-acetyltransferase/O-succinyltransferase: BKM31_10300.
Step 5: O-Succinyl-L-homoserine => L-Cystathionine. O-Succinyl-L-homoserine + L-Cysteine <=> L-Cystathionine + Succinate (R03260, EC 2.5.1.48). Catalysed by cystathionine gamma-synthase: BKM31_51085, BKM31_29430.
Step 6: From the product of step 3: L-Homoserine => O-Phospho-L-homoserine. ATP + L-Homoserine <=> ADP + O-Phospho-L-homoserine (R01771, EC 2.7.1.39). Catalysed by homoserine kinase: BKM31_36560.
Step 7: O-Phospho-L-homoserine => L-Cystathionine. Reaction R13363. No gene is listed for this step.
Step 8: L-Cystathionine => L-Homocysteine. L-Cystathionine + H2O <=> L-Homocysteine + Ammonia + Pyruvate (R01286, EC 4.4.1.13). Catalysed by cysteine-S-conjugate beta-lyase: BKM31_20480, BKM31_57975, BKM31_17780.
Step 9: L-Homocysteine => L-Methionine. 5-Methyltetrahydrofolate + L-Homocysteine <=> Tetrahydrofolate + L-Methionine (R00946, EC 2.1.1.13). Catalysed by 5-methyltetrahydrofolate--homocysteine methyltransferase: BKM31_06315. Alternatively: 5-Methyltetrahydropteroyltri-L-glutamate + L-Homocysteine <=> Tetrahydropteroyltri-L-glutamate + L-Methionine (R04405, EC 2.1.1.14). Catalysed by 5-methyltetrahydropteroyltriglutamate--homocysteine methyltransferase: BKM31_34390.

## Reaction sequence 2 (genes listed for only part of it)
Step 1: L-Methionine => S-Adenosyl-L-methionine. Orthophosphate + Diphosphate + S-Adenosyl-L-methionine <=> ATP + L-Methionine + H2O (R00177, EC 2.5.1.6). Catalysed by S-adenosylmethionine synthetase: BKM31_28385.
Step 2: S-Adenosyl-L-methionine => S-Adenosyl-L-homocysteine. Reaction R04858. No gene is listed for this step.
Step 3: S-Adenosyl-L-homocysteine => L-Homocysteine. S-Adenosyl-L-homocysteine + H2O <=> Adenosine + L-Homocysteine (R00192, EC 3.13.2.1). Catalysed by adenosylhomocysteinase: BKM31_38675, BKM31_38680.
Step 4: L-Serine + L-Homocysteine => L-Cystathionine. L-Serine + L-Homocysteine <=> L-Cystathionine + H2O (R01290, EC 4.2.1.22). Catalysed by cystathionine beta-synthase: BKM31_51060.

## Further reactions
- 5'-Methylthioadenosine => S-Methyl-5-thio-D-ribose 1-phosphate. 5'-Methylthioadenosine + Orthophosphate <=> Adenine + S-Methyl-5-thio-D-ribose 1-phosphate (R01402, EC 2.4.2.28). Catalysed by 5'-methylthioadenosine phosphorylase: BKM31_50375; purine-nucleoside/S-methyl-5'-thioadenosine phosphorylase / adenosine deaminase: BKM31_01260.
- S-Methyl-5-thio-D-ribose 1-phosphate <=> S-Methyl-5-thio-D-ribulose 1-phosphate (R04420, EC 5.3.1.23). Catalysed by methylthioribose-1-phosphate isomerase: BKM31_26870.
- O-Acetyl-L-serine + Hydrogen sulfide => L-Cysteine. O-Acetyl-L-serine + Hydrogen sulfide <=> L-Cysteine + Acetate (R00897, EC 2.5.1.47). Catalysed by cysteine synthase: BKM31_53850, BKM31_42210, BKM31_18315.
- L-Methionine => Methanethiol. L-Methionine + H2O <=> Methanethiol + Ammonia + 2-Oxobutanoate (R00654, EC 4.4.1.11). Catalysed by methionine-gamma-lyase: BKM31_20870.
- Methanethiol => L-Methionine. O-Acetyl-L-homoserine + Methanethiol <=> L-Methionine + Acetate (R00651, EC 2.5.1.49). Catalysed by O-acetylhomoserine (thiol)-lyase: BKM31_10295.
- 5'-Methylthioadenosine => 5'-S-Methyl-5'-thioinosine. 5'-Methylthioadenosine + H2O <=> 5'-S-Methyl-5'-thioinosine + Ammonia (R09660, EC 3.5.4.31). Catalysed by 5-methylthioadenosine/S-adenosylhomocysteine deaminase: BKM31_39695.
- L-Homocysteine => L-Methionine. S-Methyl-L-methionine + L-Homocysteine <=> 2 L-Methionine (R11063, EC 2.1.1.10). Catalysed by homocysteine S-methyltransferase: BKM31_28760.
- S-Inosyl-L-homocysteine => S-Adenosyl-L-homocysteine. S-Adenosyl-L-homocysteine + H2O <=> S-Inosyl-L-homocysteine + Ammonia (R00193, EC 3.5.4.28). Catalysed by 5-methylthioadenosine/S-adenosylhomocysteine deaminase: BKM31_39695.
- L-Homoserine => O-Acetyl-L-homoserine. Acetyl-CoA + L-Homoserine <=> CoA + O-Acetyl-L-homoserine (R01776, EC 2.3.1.31). Catalysed by homoserine O-acetyltransferase/O-succinyltransferase: BKM31_10300.
- O-Acetyl-L-homoserine => L-Homocysteine. O-Acetyl-L-homoserine + Hydrogen sulfide <=> L-Homocysteine + Acetate (R01287, EC 2.5.1.49). Catalysed by O-acetylhomoserine (thiol)-lyase: BKM31_10295.
- O-Acetyl-L-homoserine => L-Homocysteine. O-Acetyl-L-homoserine + Thiosulfate + Thioredoxin + H+ <=> L-Homocysteine + Sulfite + Thioredoxin disulfide + Acetate (R02026). Catalysed by cystathionine gamma-synthase: BKM31_51085, BKM31_29430; O-acetylhomoserine (thiol)-lyase: BKM31_10295.
- O-Acetyl-L-homoserine => L-Cystathionine. O-Acetyl-L-homoserine + L-Cysteine <=> L-Cystathionine + Acetate (R03217, EC 2.5.1.48). Catalysed by cystathionine gamma-synthase: BKM31_51085, BKM31_29430.
- O-Succinyl-L-homoserine => 2-Oxobutanoate. O-Succinyl-L-homoserine + H2O <=> 2-Oxobutanoate + Succinate + Ammonia (R00999, EC 2.5.1.48). Catalysed by cystathionine gamma-synthase: BKM31_51085, BKM31_29430.
- 2-Oxobutanoate <=> (S)-2-Aminobutanoate. (S)-2-Aminobutanoate + 2-Oxoglutarate <=> 2-Oxobutanoate + L-Glutamate (R10991, EC 2.6.1.42). Catalysed by branched-chain amino acid aminotransferase: BKM31_53525, BKM31_04320, BKM31_04620.
- (S)-2-Aminobutanoate => gamma-L-Glutamyl-L-2-aminobutyrate. ATP + L-Glutamate + (S)-2-Aminobutanoate <=> ADP + Orthophosphate + gamma-L-Glutamyl-L-2-aminobutyrate (R10993, EC 6.3.2.2). Catalysed by glutamate---cysteine ligase: BKM31_30910.
- O-Succinyl-L-homoserine => L-Homocysteine. O-Succinyl-L-homoserine + Hydrogen sulfide <=> L-Homocysteine + Succinate (R01288, EC 2.5.1.48). Catalysed by cystathionine gamma-synthase: BKM31_51085, BKM31_29430.
- L-Cysteine <=> Pyruvate. L-Cysteine + H2O <=> Hydrogen sulfide + Pyruvate + Ammonia (R00782, EC 4.4.1.13). Catalysed by cysteine-S-conjugate beta-lyase: BKM31_20480, BKM31_57975, BKM31_17780.
- 3-Sulfino-L-alanine => 3-Sulfinylpyruvate. 3-Sulfino-L-alanine + 2-Oxoglutarate <=> 3-Sulfinylpyruvate + L-Glutamate (R02619, EC 2.6.1.1). Catalysed by aspartate aminotransferase: BKM31_46495, BKM31_40755.
- Mercaptopyruvate => Pyruvate. Mercaptopyruvate + Thioredoxin <=> Hydrogen sulfide + Pyruvate + Thioredoxin disulfide (R03105, EC 2.8.1.2). Catalysed by thiosulfate/3-mercaptopyruvate sulfurtransferase: BKM31_58300, BKM31_41460.
- L-Cysteine <=> Mercaptopyruvate. L-Cysteine + 2-Oxoglutarate <=> Mercaptopyruvate + Glutamate (R00896, EC 2.6.1.1). Catalysed by aspartate aminotransferase: BKM31_46495, BKM31_40755.
- L-Cysteate <=> 3-Sulfopyruvate. L-Cysteate + 2-Oxoglutarate <=> 3-Sulfopyruvate + L-Glutamate (R02433, EC 2.6.1.1). Catalysed by aspartate aminotransferase: BKM31_46495, BKM31_40755.
- L-Cystine => Thiocysteine. L-Cystine + H2O <=> Pyruvate + Ammonia + Thiocysteine (R02408, EC 4.4.1.13). Catalysed by cysteine-S-conjugate beta-lyase: BKM31_20480, BKM31_57975, BKM31_17780.
- L-Serine => Dehydroalanine. L-Serine <=> Dehydroalanine + H2O (R00590, EC 4.3.1.17). Catalysed by L-serine dehydratase: BKM31_36000.
- O-Phospho-L-serine <=> 3-Phosphonooxypyruvate. O-Phospho-L-serine + 2-Oxoglutarate <=> 3-Phosphonooxypyruvate + L-Glutamate (R04173, EC 2.6.1.52). Catalysed by phosphoserine aminotransferase: BKM31_40935.
- 3-Phosphonooxypyruvate <=> 3-Phospho-D-glycerate. 3-Phospho-D-glycerate + NAD+ <=> 3-Phosphonooxypyruvate + NADH + H+ (R01513, EC 1.1.1.95). Catalysed by D-3-phosphoglycerate dehydrogenase / 2-oxoglutarate reductase: BKM31_46470, BKM31_53500, BKM31_53975.
- O-Phospho-L-serine => L-Cysteine. O-Phospho-L-serine + Hydrogen sulfide <=> L-Cysteine + Orthophosphate (R07274, EC 2.5.1.47). Catalysed by cysteine synthase: BKM31_53850, BKM31_42210, BKM31_18315.
- 1-Aminocyclopropane-1-carboxylate => 2-Oxobutanoate. 1-Aminocyclopropane-1-carboxylate + H2O <=> 2-Oxobutanoate + Ammonia (R00997, EC 3.5.99.7). Catalysed by 1-aminocyclopropane-1-carboxylate deaminase: BKM31_32380.
- (2R)-3-Sulfolactate <=> 3-Sulfopyruvate. (2R)-3-Sulfolactate + NAD+ <=> 3-Sulfopyruvate + NADH + H+ (R07136, EC 1.1.1.37). Catalysed by malate dehydrogenase: BKM31_39755.

## Compounds on the reference map, across all species
S-Adenosyl-L-methionine; S-Adenosyl-L-homocysteine; Pyruvate; L-Alanine; L-Aspartate; Glutathione; Sulfate; L-Serine; L-Methionine; Sulfite; L-Cysteine; 2-Oxobutanoate; L-Homocysteine; 5'-Methylthioadenosine; 3-Phospho-D-glycerate; L-Homoserine; Hydrogen sulfide; Methanethiol; L-Aspartate 4-semialdehyde; L-Cystine; L-Cysteate; 3-Sulfino-L-alanine; D-Cysteine; Mercaptopyruvate; O-Acetyl-L-serine; O-Phospho-L-serine; O-Acetyl-L-homoserine; O-Succinyl-L-homoserine; S-Adenosylmethioninamine; 4-Methylthio-2-oxobutanoic acid; 1-Aminocyclopropane-1-carboxylate; L-Homocystine; Thiocysteine; Dehydroalanine; L-Cystathionine; (S)-2-Aminobutanoate; L-Methionine S-oxide; 4-Phospho-L-aspartate; 5-Methylthio-D-ribose; N-Formylmethionine; 3-Phosphonooxypyruvate; S-Inosyl-L-homocysteine; S-Ribosyl-L-homocysteine; S-Methyl-5-thio-D-ribose 1-phosphate; S-Methyl-5-thio-D-ribulose 1-phosphate; Nicotianamine; Aminoacyl-L-methionine; S-Glutathionyl-L-cysteine; 3-Sulfinylpyruvate; 3-Sulfopyruvate; 3-Mercaptolactate; S-Sulfo-L-cysteine; Ethylene; 3-(Methylthio)propanoate; Sulfur dioxide; 1-Deoxy-D-xylulose 5-phosphate; HSO3-; (S)-3-Sulfolactate; (2R)-3-Sulfolactate; 1,2-Dihydroxy-5-(methylthio)pent-1-en-3-one; 2,3-Diketo-5-methylthiopentyl-1-phosphate; 2-Hydroxy-3-keto-5-methylthiopentenyl-1-phosphate; N-Acyl-L-homoserine lactone; 5'-S-Methyl-5'-thioinosine; gamma-L-Glutamyl-L-2-aminobutyrate; Ophthalmate; S-Methyl-1-thio-D-xylulose 5-phosphate

Name of this pathway: Cysteine and methionine metabolism - Actinomadura parvosata subsp. kistnae
KEGG pathway noa00270
Class: Metabolism > Amino acid metabolism

Cysteine and methionine are sulfur-containing amino acids. Cysteine is synthesized from serine through different pathways in different organism groups. In bacteria and plants, cysteine is converted from serine (via acetylserine) by transfer of hydrogen sulfide. In animals, methionine-derived homocysteine is used as sulfur source and its condensation product with serine (cystathionine) is converted to cysteine. Cysteine is metabolized to pyruvate in multiple routes. Methionine is an essential amino acid, which animals cannot synthesize. In bacteria and plants, methionine is synthesized from aspartate. S-Adenosylmethionine (SAM), synthesized from methionine and ATP, is a methyl group donor in many important transfer reactions including DNA methylation for regulation of gene expression. SAM may also be used to regenerate methionine in the methionine salvage pathway.

## Modules complete in this genome
- Methionine biosynthesis, aspartate => homoserine => methionine (M00017)

## Related pathways
- Glycolysis / Gluconeogenesis; Alanine, aspartate and glutamate metabolism; Glycine, serine and threonine metabolism; Valine, leucine and isoleucine biosynthesis; Taurine and hypotaurine metabolism; Glutathione metabolism; Pyruvate metabolism; Propanoate metabolism; Pantothenate and CoA biosynthesis; Terpenoid backbone biosynthesis; Sulfur metabolism
